Pathway: Nicotinate and nicotinamide metabolism - Nocardioides dongxiaopingii
KEGG pathway noo00760
Organism: Nocardioides dongxiaopingii (Prokaryotes > Bacteria > Actinomycetota > Nocardioides)
The steps and any description are KEGG's general ones. This genome's genes are matched to them by orthology.
Class: Metabolism > Metabolism of cofactors and vitamins

## NAD biosynthesis, aspartate => quinolinate => NAD (module M00115, complete in this genome)
(1) L-Aspartate => Iminoaspartate. L-Aspartate + Oxygen <=> Iminoaspartate + Hydrogen peroxide (R00481, EC 1.4.3.16). Catalysed by L-aspartate oxidase: FE634_03350.
(2) Iminoaspartate => Quinolinate. Quinolinate + 2 H2O + Orthophosphate <=> Iminoaspartate + Glycerone phosphate (R04292, EC 2.5.1.72). Catalysed by quinolinate synthase: nadA (FE634_14035).
(3) Quinolinate => Nicotinate D-ribonucleotide. Nicotinate D-ribonucleotide + Diphosphate + CO2 <=> Quinolinate + 5-Phospho-alpha-D-ribose 1-diphosphate (R03348, EC 2.4.2.19). Catalysed by nicotinate-nucleotide pyrophosphorylase (carboxylating): FE634_03355.
(4) Nicotinate D-ribonucleotide <=> Deamino-NAD+. ATP + Nicotinate D-ribonucleotide <=> Diphosphate + Deamino-NAD+ (R03005, EC 2.7.7.18). Catalysed by nicotinate-nucleotide adenylyltransferase: FE634_09420.
(5) Deamino-NAD+ => NAD+. ATP + Deamino-NAD+ + L-Glutamine + H2O <=> AMP + Diphosphate + NAD+ + L-Glutamate (R00257, EC 6.3.5.1). Catalysed by NAD+ synthase (glutamine-hydrolysing): FE634_13335.

## Further reactions
  Succinate semialdehyde => Succinate. Succinate semialdehyde + NAD+ + H2O <=> Succinate + NADH + H+ (R00713, EC 1.2.1.16). Catalysed by succinate-semialdehyde dehydrogenase / glutarate-semialdehyde dehydrogenase: FE634_06465, FE634_16630, FE634_20600.
  Succinate semialdehyde => Succinate. Succinate semialdehyde + NADP+ + H2O <=> Succinate + NADPH + H+ (R00714, EC 1.2.1.16, 1.2.1.79). Catalysed by succinate-semialdehyde dehydrogenase / glutarate-semialdehyde dehydrogenase: FE634_06465, FE634_16630, FE634_20600.
  Nicotinate D-ribonucleotide <=> Nicotinate. Nicotinate D-ribonucleotide + Diphosphate + ADP + Orthophosphate <=> Nicotinate + 5-Phospho-alpha-D-ribose 1-diphosphate + ATP + H2O + H+ (R01724, EC 6.3.4.21). Catalysed by nicotinate phosphoribosyltransferase: FE634_12815.
  Nicotinate D-ribonucleotide => Nicotinate D-ribonucleoside. Nicotinate D-ribonucleotide + H2O <=> Nicotinate D-ribonucleoside + Orthophosphate (R03346, EC 3.1.3.5). Catalysed by 5'-nucleotidase: FE634_12860; 5'-nucleotidase: FE634_01380.
  Nicotinate D-ribonucleoside <=> Nicotinate. Nicotinate D-ribonucleoside + Orthophosphate <=> Nicotinate + alpha-D-Ribose 1-phosphate + H+ (R02295, EC 2.4.2.1). Catalysed by purine-nucleoside phosphorylase: FE634_06920; purine-nucleoside phosphorylase: deoD (FE634_07700).
  Deamino-NAD+ => Nicotinate D-ribonucleotide. Deamino-NAD+ + H2O <=> AMP + Nicotinate D-ribonucleotide (R03004, EC 3.6.1.22). Catalysed by NAD+ diphosphatase: nudC (FE634_07705).
  Nicotinamide => Nicotinate. Nicotinamide + H2O <=> Nicotinate + Ammonia (R01268, EC 3.5.1.19). Catalysed by nicotinamidase/pyrazinamidase: FE634_12820.
  NAD+ => Nicotinamide D-ribonucleotide. NAD+ + H2O <=> AMP + Nicotinamide D-ribonucleotide (R00103, EC 3.6.1.22). Catalysed by NAD+ diphosphatase: nudC.
  Nicotinamide D-ribonucleotide <=> NAD+. ATP + Nicotinamide D-ribonucleotide <=> Diphosphate + NAD+ (R00137, EC 2.7.7.18). Catalysed by nicotinate-nucleotide adenylyltransferase: FE634_09420.
  NAD+ => NADP+. ATP + NAD+ <=> ADP + NADP+ (R00104, EC 2.7.1.23). Catalysed by NAD+ kinase: FE634_11675.
  NAD+ => Nicotinamide. NAD+ + Histone N6-acetyl-L-lysine + H2O <=> Nicotinamide + Histone-L-lysine + O-Acetyl-ADP-ribose + H+ (R10633, EC 2.3.1.286). Catalysed by NAD-dependent protein deacetylase/lipoamidase: FE634_01490.
  NAD+ => Nicotinamide. NAD+ + Protein N6-acetyl-L-lysine + H2O <=> Nicotinamide + Protein lysine + O-Acetyl-ADP-ribose + H+ (R10634, EC 2.3.1.286). Catalysed by NAD-dependent protein deacetylase/lipoamidase: FE634_01490.
  NAD+ <=> NADP+. NADPH + NAD+ + H+ <=> NADP+ + NADH + H+ (R13176, EC 7.1.1.1). Catalysed by proton-translocating NAD(P)+ transhydrogenase subunit alpha: FE634_01535, FE634_01540; proton-translocating NAD(P)+ transhydrogenase subunit beta: FE634_01545.
  Nicotinamide D-ribonucleotide => Nicotinate D-ribonucleotide. Nicotinamide D-ribonucleotide + H2O <=> Nicotinate D-ribonucleotide + Ammonia (R02322, EC 3.5.1.42). Catalysed by nicotinamide-nucleotide amidase: FE634_12855.
  Nicotinamide D-ribonucleotide => Nicotinamide-beta-riboside. Nicotinamide D-ribonucleotide + H2O <=> Nicotinamide-beta-riboside + Orthophosphate (R02323, EC 3.1.3.5). Catalysed by 5'-nucleotidase: FE634_12860; 5'-nucleotidase: FE634_01380.
  Nicotinamide-beta-riboside <=> Nicotinamide. Nicotinamide-beta-riboside + Orthophosphate <=> Nicotinamide + alpha-D-Ribose 1-phosphate (R02294, EC 2.4.2.1). Catalysed by purine-nucleoside phosphorylase: FE634_06920; purine-nucleoside phosphorylase: deoD.

## Other genes on the map
  FE634_19860: DUF1080 domain-containing protein

## Modules complete in this genome
  NAD biosynthesis, aspartate => quinolinate => NAD (M00115)
